Ubiquinone and other terpenoid-quinone biosynthesis in Lachnobacterium bovis AE2004
Subsystem of AGORA2 Lachnobacterium bovis AE2004, a genome-scale metabolic model of Lachnobacterium bovis AE2004, version 2.01. It holds 10 reactions.
Reactions are grouped by the subsystem they have in other AGORA2 strains.

1. S-adenosylmethione:2-demthylmenaquinone methyltransferase (menaquinone 8)
   2-Demethylmenaquinone 8 + S-Adenosyl-L-methionine -> S-Adenosyl-L-homocysteine + H+ + Menaquinone 8  (cytoplasm)

2. Chorismate pyruvate lyase, EC 4.1.3.40
   chorismate -> 4-hydroxybenzoate + Pyruvate  (cytoplasm)

3. Hydroxybenzoate octaprenyltransferase, EC 2.5.1.39
   4-hydroxybenzoate + all-trans-Octaprenyl diphosphate -> 3-Octaprenyl-4-hydroxybenzoate + Diphosphate  (cytoplasm)

4. Octaprenyl-hydroxybenzoate decarboxylase, EC 4.1.1.-
   3-Octaprenyl-4-hydroxybenzoate + H+ -> 2-Octaprenylphenol + CO2  (cytoplasm)

5. 2-Octaprenylphenol hydroxylase (anaerobic)
   2-Octaprenylphenol + 2 ATP + 3 H2O + NAD+ -> 2-Octaprenyl-6-hydroxyphenol + 2 ADP + 3 H+ + NADH + 2 phosphate  (cytoplasm)

6. 2-octaprenyl-6-hydroxyphenol methylase, EC 2.1.1.222, 2.1.1.64
   2-Octaprenyl-6-hydroxyphenol + S-Adenosyl-L-methionine -> 2-Octaprenyl-6-methoxyphenol + S-Adenosyl-L-homocysteine + H+  (cytoplasm)

7. 2-octaprenyl-6-methoxyphenol hydroxylase (anaerobic), EC 1.14.13.-
   2-Octaprenyl-6-methoxyphenol + 2 ATP + 3 H2O + NAD+ -> 2-Octaprenyl-6-methoxy-1,4-benzoquinol + 2 ADP + 3 H+ + NADH + 2 phosphate  (cytoplasm)

8. 2-Octaprenyl-6-methoxy-benzoquinol methylase, EC 2.1.1.201
   2-Octaprenyl-6-methoxy-1,4-benzoquinol + S-Adenosyl-L-methionine -> 2-Octaprenyl-3-methyl-6-methoxy- 1,4-benzoquinol + S-Adenosyl-L-homocysteine + H+  (cytoplasm)

9. 2-Octaprenyl-3-methyl-6-methoxy-1,4-benzoquinol hydroxylase (anaerobic), EC 1.14.13.-
   2-Octaprenyl-3-methyl-6-methoxy- 1,4-benzoquinol + 2 ATP + 3 H2O + NAD+ -> 2-Octaprenyl-3-methyl-5-hydroxy-6-methoxy-1,4-benzoquinol + 2 ADP + 3 H+ + NADH + 2 phosphate  (cytoplasm)

10. 3-Dimethylubiquinonol 3-methyltransferase, EC 2.1.1.64
   2-Octaprenyl-3-methyl-5-hydroxy-6-methoxy-1,4-benzoquinol + S-Adenosyl-L-methionine -> S-Adenosyl-L-homocysteine + H+ + Ubiquinol-8  (cytoplasm)